Sphingolipid metabolism - Kwoniella bestiolae
KEGG pathway kbi00600
Organism: Kwoniella bestiolae (Eukaryotes > Fungi > Basidiomycetes > Tremellomycetes)
The steps and any description are KEGG's general ones. This genome's genes are matched to them by orthology.
Class: Metabolism > Lipid metabolism

Ceramide biosynthesis (module M00094, complete in this genome):
1) Palmitoyl-CoA + L-Serine => 3-Dehydrosphinganine. Palmitoyl-CoA + L-Serine <=> 3-Dehydrosphinganine + CoA + CO2 (R01281, EC 2.3.1.50). Catalysed by serine palmitoyltransferase: I302_102200 (30205288), I302_103061 (30206158).
2) 3-Dehydrosphinganine => Sphinganine. Sphinganine + NADP+ <=> 3-Dehydrosphinganine + NADPH + H+ (R02978, EC 1.1.1.102). Catalysed by 3-dehydrosphinganine reductase: I302_107246 (30211418).
3) Sphinganine => Dihydroceramide. Acyl-CoA + Sphinganine <=> CoA + Dihydroceramide (R06517, EC 2.3.1.297). Catalysed by very-long-chain ceramide synthase: I302_107792 (30210869), I302_105332 (30213017).
4) Dihydroceramide => N-Acylsphingosine. Dihydroceramide + 2 Ferrocytochrome b5 + Oxygen + 2 H+ <=> N-Acylsphingosine + 2 Ferricytochrome b5 + 2 H2O (R06519, EC 1.14.19.17). Catalysed by sphingolipid 4-desaturase/C4-monooxygenase: I302_102891 (30205985).

Sphingosine degradation (module M00100, complete in this genome):
1) Sphingosine => Sphingosine 1-phosphate. Sphingosine + ATP <=> Sphingosine 1-phosphate + ADP (R01926, EC 2.7.1.91). Catalysed by sphingosine kinase: I302_106706 (30210431).
2) Sphingosine 1-phosphate => Ethanolamine phosphate. Sphingosine 1-phosphate <=> Ethanolamine phosphate + Hexadecenal (R06516, EC 4.1.2.27). Catalysed by sphinganine-1-phosphate aldolase: I302_104035 (30207139).

Further reactions:
N-Acylsphingosine => Glucosylceramide. UDP-glucose + N-Acylsphingosine <=> UDP + Glucosylceramide (R01497, EC 2.4.1.80). Catalysed by ceramide glucosyltransferase: I302_101684 (30204760).
Dihydroceramide => Sphinganine. Dihydroceramide + H2O <=> Fatty acid + Sphinganine (R06518, EC 3.5.1.23). Catalysed by dihydroceramidase: I302_106564 (30210573).
Sphinganine => Sphinganine 1-phosphate. ATP + Sphinganine <=> ADP + Sphinganine 1-phosphate (R02976, EC 2.7.1.91). Catalysed by sphingosine kinase: I302_106706.
Sphinganine 1-phosphate => Ethanolamine phosphate. Sphinganine 1-phosphate <=> Ethanolamine phosphate + Hexadecanal (R02464, EC 4.1.2.27). Catalysed by sphinganine-1-phosphate aldolase: I302_104035.
Sphinganine 1-phosphate => Sphinganine. Sphinganine 1-phosphate + H2O <=> Sphinganine + Orthophosphate (R06520, EC 3.1.3.4, 3.1.3.-). Catalysed by dihydrosphingosine 1-phosphate phosphatase: I302_101227 (30208999).
Sphinganine => Phytosphingosine. Sphinganine + 2 Ferrocytochrome b5 + Oxygen + 2 H+ <=> Phytosphingosine + 2 Ferricytochrome b5 + H2O (R06525, EC 1.14.18.5). Catalysed by sphinganine C4-monooxygenase: I302_104958 (30213371).
Phytosphingosine => Phytoceramide. C26-CoA + Phytosphingosine <=> CoA + Phytoceramide (R06527, EC 2.3.1.297). Catalysed by very-long-chain ceramide synthase: I302_107792, I302_105332.
Dihydroceramide => Phytoceramide. Dihydroceramide + 2 Ferrocytochrome b5 + Oxygen + 2 H+ <=> Phytoceramide + 2 Ferricytochrome b5 + H2O (R06526, EC 1.14.18.5). Catalysed by sphinganine C4-monooxygenase: I302_104958.
Sphingomyelin => N-Acylsphingosine. Sphingomyelin + H2O <=> N-Acylsphingosine + Choline phosphate (R02541, EC 3.1.4.12). Catalysed by sphingomyelin phosphodiesterase: I302_107225 (30211439); sphingomyelin phosphodiesterase 2: I302_101991 (30205074).

Modules complete in this genome:
Sphingosine degradation (M00100)
Ceramide biosynthesis (M00094)
